retinitis pigmentosa 10
Mus musculus, Rat Genome Database disease ontology annotations

A retinitis pigmentosa that has material basis in mutation in the IMPDH1 gene on chromosome 7q32.

Identifier: DOID:0110388
Synonyms: RP10
Parent terms: is a autosomal dominant disease; is a retinitis pigmentosa
Evidence codes: ISO sequence orthology

Genes annotated directly (1):
- Impdh1 (inosine monophosphate dehydrogenase 1): ISO from CTD; ISO from OMIM; ISO from ClinVar PMID:11875050
